choline biosynthesis III

Organism: Zea mays Ki11
Source: MaizeGDB_E2P2_Ki11 E2P2 pathway table (computationally predicted pathway/genome database)

Identifier: PWY-3561
Pathway class: Choline Biosynthesis
Evidence in the reference record: computational

Summary (from the reference record of this pathway):
General information: Choline is a fundamental metabolite in plants because of its contribution to the synthesis of the membrane phospholipid phosphatidylcholine, which accounts for 40 to 60% of lipids in non-plastid plant membranes [PMID 12215503]. Choline is also a precursor for the formation of glycine betaine (glycine betaine biosynthesis III (plants)) in certain plants such as spinach, where this osmoprotectant is accumulated and confers also tolerance to salinity, drought, and other environmental stresses. In addition choline has been recognized as an essential nutrient for humans [PMID 11481443]. The choline biosynthetic pathway enables plants to decouple choline synthesis from lipid metabolism (Kennedy pathway - diacylglycerol and triacylglycerol biosynthesis) and provides them with the metabolic flexibility to adapt to environmental conditions where large and variable amounts of choline are beneficial for survival [PMID 11461929]. Pathway information: The first step in choline biosynthesis is the direct decarboxylation of serine to ethanolamine [PMID 11461929], which is catalyzed by a serine decarboxylase unique to plants [PMID 14634155]. Ethanolamine is widely recognized as the entrance compound to choline biosynthesis. The pathway variant displayed (nucleotide pathway) represents the biosynthetic route as found in diverse plant families. The synthesis of choline from ethanolamine may take place at three parallel pathways, where three consecutive N-methylation steps are carried out either on free-bases, phospho-bases [PMID 10799484], phosphatidyl-bases [PMID 11481443] or a mixture of the latter. The synthesis of intermediates on both the phospho-base and phosphatidyl-base level includes the nucleotide pathway via CDP-phosphoaminoalcohol and the methylation pathway. However, it has been pointed out that the synthesis of phosphatidylethanolamine and phosphatidylcholine is characterized by a high degree of interaction and furcation on the various levels of arising intermediates. Consequently, it has been assumed that the reactions embedded in the nucleotide and methylation pathways may be two characteristics of one overall phosphoaminoalcohol pathway for the formation of phosphatidylcholine in plants. The release of choline from the different pathway levels is also species-specific. Phosphocholine can either be directly dephosphorylated to release choline as observed in spinach [PMID 12232019] or incorporated into phosphatidylcholine with the subsequent release of choline, as in tobacco [PMID 10806254]. The latter reaction has been shown to be specifically catalyzed by phospholipase D (phospholipases) in castor bean [PMID 8051126]. Although a well-defined physiological role of phospholipase D (PLD) still await further research, progress has been made to assign some members of the heterogeneous family of PLD's to distinct cellular functions. The remaining enzymes involved in this pathway, phosphoaminoalcohol cytidylyltransferase and CDP-aminoalcohol phosphotransferase, cover a broader spectrum of substrates. This may be beneficial to process the heterogeneous mixture of possible substrates but it also indicates that the pathway flux is probably controlled more upstream.

Reactions in order:
1. H+ + phosphocholine + CTP => CDP-choline + diphosphate (EC 2.7.7.15; 2.7.7.15-RXN)
   enzyme: choline-phosphate cytidylyltransferase, encoded by Zm00030ab024890, Zm00030ab172520, Zm00030ab234480, Zm00030ab419520
2. a 1,2-diacyl-sn-glycerol + CDP-choline => a phosphatidylcholine + CMP + H+ (EC 2.7.8.2; RXN-5781)
   enzyme: diacylglycerol cholinephosphotransferase, encoded by Zm00030ab231480, Zm00030ab277260, Zm00030ab279530, Zm00030ab389180
3. a phosphatidylcholine + H2O => a phosphatidate + choline + H+ (EC 3.1.4.4; PHOSCHOL-RXN)
   enzyme: phospholipase D, encoded by Zm00030ab001660, Zm00030ab018880, Zm00030ab021280, Zm00030ab097060, Zm00030ab099670, Zm00030ab103870, Zm00030ab103900, Zm00030ab122620, Zm00030ab180400, Zm00030ab180410, Zm00030ab185650, Zm00030ab194320, Zm00030ab231570, Zm00030ab233320, Zm00030ab237560, Zm00030ab275620, Zm00030ab283810, Zm00030ab286600, Zm00030ab333760, Zm00030ab339120, Zm00030ab342090, Zm00030ab388920, Zm00030ab394860

Genes (31): Zm00030ab024890, Zm00030ab172520, Zm00030ab234480, Zm00030ab419520, Zm00030ab231480, Zm00030ab277260, Zm00030ab279530, Zm00030ab389180, Zm00030ab001660, Zm00030ab018880, Zm00030ab021280, Zm00030ab097060, Zm00030ab099670, Zm00030ab103870, Zm00030ab103900, Zm00030ab122620, Zm00030ab180400, Zm00030ab180410, Zm00030ab185650, Zm00030ab194320, Zm00030ab231570, Zm00030ab233320, Zm00030ab237560, Zm00030ab275620, Zm00030ab283810, Zm00030ab286600, Zm00030ab333760, Zm00030ab339120, Zm00030ab342090, Zm00030ab388920, Zm00030ab394860
